Histidine metabolism - Bartonella schoenbuchensis
KEGG pathway bsch00340
Organism: Bartonella schoenbuchensis (Prokaryotes > Bacteria > Alphaproteobacteria > Bartonella)
Genes are placed on KEGG's reference pathway by orthology. The organism may not use every step.
Only part of this genome's gene assignments is listed here.
Class: Metabolism > Amino acid metabolism

## Reactions
* L-Histidine => Urocanate. L-Histidine <=> Urocanate + Ammonia (R01168, EC 4.3.1.3). Catalysed by histidine ammonia-lyase: hutH (AAJP84_02610).
